Glyoxylate cycle in Pseudoprimorskyibacter insulae

Class: Carbohydrate metabolism. Proteins placed by automatic annotation (unreviewed entries).

Sub-pathway: (S)-malate from isocitrate
Step 2 of 2: malate synthase (EC 2.3.3.9). Genes: glcB (PRI8871_03012, A0A2R8AYV2)
  glyoxylate + acetyl-CoA + H2O = (S)-malate + CoA + H(+) [RHEA:18181]
